CDP-diacylglycerol biosynthesis in Sphingomonas changbaiensis NBRC 104936

Class: Phospholipid metabolism. Proteins placed by automatic annotation (unreviewed entries).

Sub-pathway: CDP-diacylglycerol from sn-glycerol 3-phosphate
Step 3 of 3: phosphatidate cytidylyltransferase (EC 2.7.7.41). Genes: cdsA (SCH01S_16_00210, A0A0E9MLV0)
  a 1,2-diacyl-sn-glycero-3-phosphate + CTP + H(+) = a CDP-1,2-diacyl-sn-glycerol + diphosphate [RHEA:16229]
